Gut microbiome atlas model msp_0799: Histidine metabolism
Organism: unclassified Bacteroides (metagenomic species pangenome msp_0799)
13 reactions.
The model file names no subsystems; reactions are grouped by the subsystem or pathway that their identifiers have in BiGG, VMH, KEGG or MetaCyc, so a group may be only a fragment of its pathway.

reaction | equation | compartment | EC | gene rule | PMID
rxn00789: 1-(5-Phospho-D-ribosyl)-ATP:pyrophosphate phosphoribosyl-transferase | ATP + PRPP → PPi + Phosphoribosyl-ATP | cytosol | 2.4.2.17 | - | -
rxn02834: Phosphoribosyl-ATP pyrophosphohydrolase | H2O + Phosphoribosyl-ATP → PPi + Phosphoribosyl-AMP | cytosol | 3.6.1.31 | - | -
rxn02835: 1-(5-phospho-D-ribosyl)-AMP 1,6-hydrolase | H2O + Phosphoribosyl-AMP ⇌ phosphoribosylformiminoaicar-phosphate | cytosol | 3.5.4.19 | - | -
rxn03175: N-(5'-Phospho-D-ribosylformimino)-5-amino-1- | phosphoribosylformiminoaicar-phosphate ⇌ phosphoribulosylformimino-AICAR-phosphate | cytosol | 5.3.1.16 | - | -
rxn03135: Imidazole-glycerol-3-phosphate synthase | L-Glutamine + phosphoribulosylformimino-AICAR-phosphate → L-Glutamate + H+ + D-erythro-imidazol-glycerol-phosphate + AICAR | cytosol | 2.4.2.-, 4.1.3.-, 4.3.2.10 | - | -
rxn01641: 5-Formiminotetrahydrofolate:L-glutamate N-formiminotransferase | L-Glutamate + 5-Formiminotetrahydrofolate ⇌ Tetrahydrofolate + N-Formimino-L-glutamate | cytosol | 2.1.2.5 | - | -
rxn02320: 5-Amino-2-oxopentanoate:2-oxoglutarate aminotransferase | 2-Oxoglutarate + L-histidinol-phosphate ⇌ L-Glutamate + imidazole acetol-phosphate | cytosol | 2.6.1.9 | - | -
rxn02473: D-erythro-1-(Imidazol-4-yl)glycerol 3-phosphate hydro-lyase | D-erythro-imidazol-glycerol-phosphate → H2O + imidazole acetol-phosphate | cytosol | 4.2.1.19 | - | -
rxn00865: Nalpha-(beta-alanyl)-L-histidine hydrolase | H2O + Carnosine ⇌ beta-Alanine + L-Histidine | cytosol | 3.4.13.3, 3.4.13.20 | - | -
rxn00867: L-Histidine ammonia-lyase | L-Histidine ⇌ NH3 + Urocanate | cytosol | 4.3.1.3 | - | -
rxn01642: 4-imidazolone-5-propanoate amidohydrolase | H2O + 4-Imidazolone-5-propanoate → N-Formimino-L-glutamate | cytosol | 3.5.2.7 | - | -
rxn02085: 4,5-Dihydro-4-oxo-5-imidazolepropanoate hydro-lyase | 4-Imidazolone-5-propanoate → H2O + Urocanate | cytosol | 4.2.1.49 | - | -
rxn02160: L-Histidinol-phosphate phosphohydrolase | H2O + L-histidinol-phosphate → Phosphate + H+ + L-Histidinol | cytosol | 3.1.3.15 | - | -